2508708.3 (emmamglass/ProbioticsAndWomensHealth): genome-scale metabolic model of Lactobacillus mulieris
File 2508708.3.sbml in the GitHub repository emmamglass/ProbioticsAndWomensHealth.

The model has 801 reactions, 898 metabolites and 475 genes. Metabolites by compartment: cytosol 849, extracellular 49.
The model file names no subsystems; reactions are grouped by the subsystem or pathway that their identifiers have in BiGG, VMH, KEGG or MetaCyc, so a group may be only a fragment of its pathway.

Subsystems (reactions, genes):
- Reactions with no subsystem: 83, 56
- Purine metabolism: 63, 61
- Pyrimidine metabolism: 54, 31
- Exchange and demand reactions: 50, 0
- Transport: 45, 0
- Galactose metabolism: 25, 29
- Glycolysis / Gluconeogenesis: 22, 28
- Metabolism of xenobiotics by cytochrome P450: 20, 2
- Cysteine and methionine metabolism: 19, 17
- Pentose phosphate pathway: 18, 21
- Fatty acid biosynthesis: 18, 4
- Amino sugar and nucleotide sugar metabolism: 16, 17
- Fatty acid elongation: 16, 4
- Starch and sucrose metabolism: 15, 17
- Alanine, aspartate and glutamate metabolism: 12, 14
- One carbon pool by folate: 11, 9
- Phenylalanine metabolism: 11, 12
- Tryptophan metabolism: 11, 4
- Terpenoid backbone biosynthesis: 11, 8
- Riboflavin metabolism: 10, 11
- Fructose and mannose metabolism: 10, 21
- Nicotinate and nicotinamide metabolism: 10, 14
- Drug metabolism - other enzymes: 9, 10
- Glycerophospholipid metabolism: 9, 10
- Lysine biosynthesis: 9, 5
- Phenylalanine, tyrosine and tryptophan biosynthesis: 8, 8
- Pantothenate and CoA biosynthesis: 8, 5
- Porphyrin and chlorophyll metabolism: 8, 11
- Peptidoglycan biosynthesis: 8, 7
- Glycine, serine and threonine metabolism: 7, 10
- Arginine and proline metabolism: 7, 10
- Pyruvate metabolism: 7, 10
- Glycerolipid metabolism: 7, 11
- Streptomycin biosynthesis: 6, 7
- Aminobenzoate degradation: 6, 7
- Benzoate degradation: 6, 10
- Selenocompound metabolism: 6, 16
- Folate biosynthesis: 6, 3
- Thiamine metabolism: 5, 6
- Valine, leucine and isoleucine degradation: 5, 2
- Fatty Acid Degradation: 5, 8
- Butanoate metabolism: 5, 4
- Methane metabolism: 5, 5
- Chlorocyclohexane and chlorobenzene degradation: 5, 1
- Citrate cycle (TCA cycle): 4, 5
- Drug metabolism - cytochrome P450: 4, 2
- Propanoate metabolism: 3, 5
- D-Alanine metabolism: 3, 6
- Glutathione metabolism: 3, 4
- Valine, leucine and isoleucine biosynthesis: 3, 1
- D-Glutamine and D-glutamate metabolism: 3, 3
- Sphingolipid metabolism: 3, 4
- Carbon fixation in photosynthetic organisms: 3, 3
- Nitrotoluene degradation: 3, 1
- Taurine and hypotaurine metabolism: 2, 3
- Nitrogen metabolism: 2, 6
- Cyanoamino acid metabolism: 2, 2
- Phenylpropanoid biosynthesis: 2, 3
- Sulfur metabolism: 2, 3
- Chloroalkane and chloroalkene degradation: 2, 4
- Inositol phosphate metabolism: 2, 2
- Lysine degradation: 2, 1
- Caprolactam degradation: 2, 2
- Naphthalene degradation: 2, 3
- Tyrosine metabolism: 2, 3
- Synthesis and degradation of ketone bodies: 2, 2
- Aminoacyl-tRNA biosynthesis: 2, 3
- Fluorobenzoate degradation: 2, 1
- Toluene degradation: 2, 1
- Ubiquinone and other terpenoid-quinone biosynthesis: 2, 2
- pyoverdine I biosynthesis: 2, 0
- Glycosphingolipid biosynthesis - ganglio series: 1, 1
- Biosynthesis of vancomycin group antibiotics: 1, 2
- Vitamin B6 metabolism: 1, 1
- Geraniol degradation: 1, 1
- Tropane, piperidine and pyridine alkaloid biosynthesis: 1, 1
- Xylene degradation: 1, 2
- enterobacterial common antigen biosynthesis: 1, 1
- citrate lyase activation: 1, 2
- molybdenum cofactor biosynthesis: 1, 2
- Pentose and glucuronate interconversions: 1, 1
- Limonene and pinene degradation: 1, 1
- glycerol degradation V: 1, 2
- Retinol metabolism: 1, 1
- Biotin metabolism: 1, 1
- Butirosin and neomycin biosynthesis: 1, 2
- cyanate degradation: 1, 1
- D-Arginine and D-ornithine metabolism: 1, 1
- Styrene degradation: 1, 2
- fatty acid beta-oxidation II (peroxisome): 1, 2
- N-Glycan biosynthesis: 1, 1
- Steroid hormone biosynthesis: 1, 1
- beta-Alanine metabolism: 1, 1
- unsaturated, even numbered fatty acid beta-oxidation: 1, 1
- Biosynthesis of ansamycins: 1, 1
- trehalose degradation I (low osmolarity): 1, 1
- Biosynthesis of unsaturated fatty acids: 1, 1
- nitrite-dependent anaerobic methane oxidation: 1, 0
- rubber biosynthesis: 1, 0
- iron reduction and absorption: 1, 0
- L-methionine biosynthesis IV (archaea): 1, 0
- Carbon fixation pathways in prokaryotes: 1, 0
- Bisphenol degradation: 1, 0
- poly(ribitol phosphate) wall teichoic acid biosynthesis I (B. subtilis): 1, 0
- 4-aminophenol degradation: 1, 0
- nitrogen fixation II (flavodoxin): 1, 0
- superpathway of branched chain amino acid biosynthesis: 1, 0
- L-lysine biosynthesis I: 1, 0
- Glyoxylate and dicarboxylate metabolism: 1, 0

Biomass reaction Biomass Reaction: 0.4 Protein biosynthesis + 0.15 RNA transcription + 0.05 DNA replication + 0.05 Lipid + 0.2 Cell Wall polymer + 0.2 Cofactor Pool + 20 H2O + 20 ATP => Biomass + 20 ADP + 20 Phosphate